Biotin biosynthesis in Methanocaldococcus lauensis

Class: Cofactor biosynthesis. Proteins placed by automatic annotation (unreviewed entries).

Sub-pathway: 7,8-diaminononanoate from 8-amino-7-oxononanoate (SAM route)
Step 1 of 1: adenosylmethionine--8-amino-7-oxononanoate transaminase (EC 2.6.1.62). Genes: bioA (MLAUSG7_1144, A0A8D6Q0W8)
  (8S)-8-amino-7-oxononanoate + S-adenosyl-L-methionine = S-adenosyl-4-methylsulfanyl-2-oxobutanoate + (7R,8S)-7,8-diammoniononanoate [RHEA:16861]

Sub-pathway: biotin from 7,8-diaminononanoate
Step 1 of 2: dethiobiotin synthase (EC 6.3.3.3). Genes: bioD (MLAUSG7_1143, A0A8D6PXR8)
  (7R,8S)-7,8-diammoniononanoate + CO2 + ATP = (4R,5S)-dethiobiotin + ADP + phosphate + 3 H(+) [RHEA:15805]
Step 2 of 2: biotin synthase (EC 2.8.1.6). Genes: bioB (MLAUSG7_1346, A0A8D6PX52)
  (4R,5S)-dethiobiotin + (sulfur carrier)-SH + 2 reduced [2Fe-2S]-[ferredoxin] + 2 S-adenosyl-L-methionine = (sulfur carrier)-H + biotin + 2 5'-deoxyadenosine + 2 L-methionine + 2 oxidized [2Fe-2S]-[ferredoxin] [RHEA:22060]

Not placed at a step:
Member: 8-amino-7-oxononanoate synthase (EC 2.3.1.47). Genes: bioF (MLAUSG7_1139, A0A8D6PVD0)
  6-carboxyhexanoyl-[ACP] + L-alanine + H(+) = (8S)-8-amino-7-oxononanoate + holo-[ACP] + CO2 [RHEA:42288]
